# Propanoate metabolism - Geobacillus icigianus
KEGG pathway gic00640
Organism: Geobacillus icigianus (Prokaryotes > Bacteria > Bacilli > Geobacillus)
Projected from a reference pathway through KEGG orthologs, so not all of it need apply to this organism.
Only part of this genome's gene assignments is listed here.
Class: Metabolism > Carbohydrate metabolism

Reactions:
Oxaloacetate + Propanoyl-CoA <=> 2-Methylcitrate. 2-Methylcitrate + CoA <=> Propanoyl-CoA + Oxaloacetate + H2O (R00931, EC 2.3.3.5). Catalysed by 2-methylcitrate synthase: citZ (ACPVTF_14045).
(2S,3R)-3-Hydroxybutane-1,2,3-tricarboxylate <=> Succinate. (2S,3R)-3-Hydroxybutane-1,2,3-tricarboxylate <=> Pyruvate + Succinate (R00409, EC 4.1.3.30). Catalysed by isocitrate/methylisocitrate lyase: aceA (ACPVTF_03955).
Propanoyl phosphate <=> Propanoyl-CoA. Propanoyl-CoA + Orthophosphate <=> Propanoyl phosphate + CoA (R00921, EC 2.3.1.8). Catalysed by phosphate acetyltransferase: pta (ACPVTF_18620).
Thiamin diphosphate + 2-Oxobutanoate => 2-(alpha-Hydroxypropyl)thiamine diphosphate. 2-Oxobutanoate + Thiamin diphosphate <=> 2-(alpha-Hydroxypropyl)thiamine diphosphate + CO2 (R10996, EC 1.2.4.4). Catalysed by 2-oxoisovalerate dehydrogenase E1 component subunit alpha: pdhA (ACPVTF_08480).
2-(alpha-Hydroxypropyl)thiamine diphosphate + Enzyme N6-(lipoyl)lysine <=> Enzyme N6-(S-propyldihydrolipoyl)lysine + Thiamin diphosphate (R10997, EC 1.2.4.4). Catalysed by 2-oxoisovalerate dehydrogenase E1 component subunit alpha: pdhA.
Enzyme N6-(dihydrolipoyl)lysine => Enzyme N6-(lipoyl)lysine. Enzyme N6-(dihydrolipoyl)lysine + NAD+ <=> Enzyme N6-(lipoyl)lysine + NADH + H+ (R07618, EC 1.8.1.4). Catalysed by dihydrolipoyl dehydrogenase: lpdA (ACPVTF_06040), lpdA (ACPVTF_12170).
Acetyl-CoA => Malonyl-CoA. ATP + Acetyl-CoA + HCO3- <=> ADP + Orthophosphate + Malonyl-CoA (R00742, EC 6.4.1.2). Catalysed by acetyl-CoA carboxylase, biotin carboxylase subunit: accC (ACPVTF_12275); acetyl-CoA carboxylase carboxyl transferase subunit beta: accD (ACPVTF_14075).
Succinate <=> Succinyl-CoA. ATP + Succinate + CoA <=> ADP + Orthophosphate + Succinyl-CoA (R00405, EC 6.2.1.5). Catalysed by succinyl-CoA synthetase alpha subunit: sucD (ACPVTF_06815); succinyl-CoA synthetase beta subunit: sucC (ACPVTF_06810).
